Pathway: Terpenoid backbone biosynthesis - Chanodichthys erythropterus (predatory carp)
KEGG pathway cery00900
Organism: Chanodichthys erythropterus (predatory carp) (Eukaryotes > Animals > Fishes > Cypriniformes)
Projected from a reference pathway through KEGG orthologs, so not all of it need apply to this organism.
Class: Metabolism > Metabolism of terpenoids and polyketides

[C5 isoprenoid biosynthesis, mevalonate pathway (module M00095, complete in this genome)]
1. Acetyl-CoA <=> Acetoacetyl-CoA. 2 Acetyl-CoA <=> CoA + Acetoacetyl-CoA (R00238, EC 2.3.1.9). Catalysed by acetyl-CoA C-acetyltransferase: acat2 (137018437), acat1 (137028612).
2. Acetoacetyl-CoA + Acetyl-CoA => (S)-3-Hydroxy-3-methylglutaryl-CoA. (S)-3-Hydroxy-3-methylglutaryl-CoA + CoA <=> Acetyl-CoA + H2O + Acetoacetyl-CoA (R01978, EC 2.3.3.10). Catalysed by hydroxymethylglutaryl-CoA synthase: hmgcs1 (137027545).
3. (S)-3-Hydroxy-3-methylglutaryl-CoA => (R)-Mevalonate. (R)-Mevalonate + CoA + 2 NADP+ <=> (S)-3-Hydroxy-3-methylglutaryl-CoA + 2 NADPH + 2 H+ (R02082, EC 1.1.1.34). Catalysed by hydroxymethylglutaryl-CoA reductase (NADPH): hmgcrb (137013331), hmgcra (137034537).
4. (R)-Mevalonate => (R)-5-Phosphomevalonate. ATP + (R)-Mevalonate <=> ADP + (R)-5-Phosphomevalonate (R02245, EC 2.7.1.36). Catalysed by mevalonate kinase: mvk (137034703).
5. (R)-5-Phosphomevalonate => (R)-5-Diphosphomevalonate. ATP + (R)-5-Phosphomevalonate <=> ADP + (R)-5-Diphosphomevalonate (R03245, EC 2.7.4.2). Catalysed by phosphomevalonate kinase: pmvk (137024282).
6. (R)-5-Diphosphomevalonate => Isopentenyl diphosphate. ATP + (R)-5-Diphosphomevalonate <=> ADP + Orthophosphate + Isopentenyl diphosphate + CO2 (R01121, EC 4.1.1.33). Catalysed by diphosphomevalonate decarboxylase: mvda (137022637).
7. Isopentenyl diphosphate <=> Dimethylallyl diphosphate (R01123, EC 5.3.3.2). Catalysed by isopentenyl-diphosphate Delta-isomerase: idi1 (137013649).

[C10-C20 isoprenoid biosynthesis, non-plant eukaryotes (module M00367, complete in this genome)]
1. Dimethylallyl diphosphate + Isopentenyl diphosphate => Geranyl diphosphate. Dimethylallyl diphosphate + Isopentenyl diphosphate <=> Diphosphate + Geranyl diphosphate (R01658, EC 2.5.1.1). Catalysed by farnesyl diphosphate synthase: fdps (137025431); geranylgeranyl diphosphate synthase, type III: ggps1 (137020314).
2. Geranyl diphosphate + Isopentenyl diphosphate => trans,trans-Farnesyl diphosphate. Geranyl diphosphate + Isopentenyl diphosphate <=> Diphosphate + trans,trans-Farnesyl diphosphate (R02003, EC 2.5.1.10). Catalysed by farnesyl diphosphate synthase: fdps; geranylgeranyl diphosphate synthase, type III: ggps1.
3. trans,trans-Farnesyl diphosphate + Isopentenyl diphosphate => Geranylgeranyl diphosphate. trans,trans-Farnesyl diphosphate + Isopentenyl diphosphate <=> Diphosphate + Geranylgeranyl diphosphate (R02061, EC 2.5.1.29). Catalysed by geranylgeranyl diphosphate synthase, type III: ggps1.

[Further reactions]
trans,trans-Farnesyl diphosphate => ditrans,polycis-Polyprenyl diphosphate. trans,trans-Farnesyl diphosphate + n Isopentenyl diphosphate <=> ditrans,polycis-Polyprenyl diphosphate + n Diphosphate (R05556, EC 2.5.1.87). Catalysed by ditrans,polycis-polyprenyl diphosphate synthase: dhdds (137028636); dehydrodolichyl diphosphate syntase complex subunit NUS1: nus1 (137018522).
trans,trans-Farnesyl diphosphate => all-trans-Decaprenyl diphosphate. trans,trans-Farnesyl diphosphate + 7 Isopentenyl diphosphate <=> all-trans-Decaprenyl diphosphate + 7 Diphosphate (R09249, EC 2.5.1.91). Catalysed by decaprenyl-diphosphate synthase subunit 1: pdss1 (137014281); decaprenyl-diphosphate synthase subunit 2: pdss2 (137020136).
trans,trans-Farnesyl diphosphate => S-Farnesyl protein. trans,trans-Farnesyl diphosphate + Protein-cysteine <=> S-Farnesyl protein + Diphosphate (R09844, EC 2.5.1.58). Catalysed by protein farnesyltransferase subunit beta: fntb (137018411); protein farnesyltransferase/geranylgeranyltransferase type-1 subunit alpha: fnta (137018905).
S-Farnesyl protein => Protein C-terminal S-farnesyl-L-cysteine. S-Farnesyl protein + H2O <=> Protein C-terminal S-farnesyl-L-cysteine + Peptide (R09845, EC 3.4.24.84). Catalysed by STE24 endopeptidase: zmpste24 (137006906); intramembrane prenyl-peptidase: 137012786, rce1a (137030552).
Protein C-terminal S-farnesyl-L-cysteine => Protein C-terminal S-farnesyl-L-cysteine methyl ester. S-Adenosyl-L-methionine + Protein C-terminal S-farnesyl-L-cysteine <=> S-Adenosyl-L-homocysteine + Protein C-terminal S-farnesyl-L-cysteine methyl ester (R04496, EC 2.1.1.100). Catalysed by protein-S-isoprenylcysteine O-methyltransferase: icmt (137009308).
Farnesylcysteine => 2-trans,6-trans-Farnesal. Farnesylcysteine + Oxygen + H2O <=> 2-trans,6-trans-Farnesal + L-Cysteine + Hydrogen peroxide (R09562, EC 1.8.3.5, 1.8.3.6). Catalysed by prenylcysteine oxidase / farnesylcysteine lyase: pcyox1 (137028841).

[Modules complete in this genome]
C10-C20 isoprenoid biosynthesis, non-plant eukaryotes (M00367)
C5 isoprenoid biosynthesis, mevalonate pathway (M00095)
